Organism: Pseudarthrobacter equi. Proteins placed by automatic annotation (unreviewed entries).

Sub-pathway: D-ribose 5-phosphate from beta-D-ribopyranose
Step 2 of 2: ribokinase (EC 2.7.1.15). Genes: rbsK (SAMN04489743_0476, A0A1H1TQS8), rbsK (SAMN04489743_1413, A0A1H1WS34)
  D-ribose + ATP = D-ribose 5-phosphate + ADP + H(+) [RHEA:13697]

Pathway: D-ribose degradation (carbohydrate metabolism) in Pseudarthrobacter equi.
